A KEGG organism pathway
Organism: Stanieria cyanosphaera (Prokaryotes > Bacteria > Cyanobacteriota > Stanieria)
The steps and any description are KEGG's general ones. This genome's genes are matched to them by orthology.

[Reaction sequence 1]
Step 1: D-Fructose 6-phosphate => D-Glucosamine 6-phosphate. L-Glutamine + D-Fructose 6-phosphate <=> L-Glutamate + D-Glucosamine 6-phosphate (R00768, EC 2.6.1.16). Catalysed by glutamine---fructose-6-phosphate transaminase (isomerizing): Sta7437_2641.
Step 2: D-Glucosamine 6-phosphate <=> alpha-D-Glucosamine 1-phosphate. alpha-D-Glucosamine 1-phosphate <=> D-Glucosamine 6-phosphate (R02060, EC 5.4.2.10). Catalysed by phosphoglucosamine mutase: Sta7437_3269.
Step 3: alpha-D-Glucosamine 1-phosphate => N-Acetyl-alpha-D-glucosamine 1-phosphate. Acetyl-CoA + alpha-D-Glucosamine 1-phosphate <=> CoA + N-Acetyl-alpha-D-glucosamine 1-phosphate (R05332, EC 2.3.1.157). Catalysed by bifunctional UDP-N-acetylglucosamine pyrophosphorylase / glucosamine-1-phosphate N-acetyltransferase: Sta7437_3821.
Step 4: N-Acetyl-alpha-D-glucosamine 1-phosphate => UDP-N-acetyl-alpha-D-glucosamine. UTP + N-Acetyl-alpha-D-glucosamine 1-phosphate <=> Diphosphate + UDP-N-acetyl-alpha-D-glucosamine (R00416, EC 2.7.7.23). Catalysed by bifunctional UDP-N-acetylglucosamine pyrophosphorylase / glucosamine-1-phosphate N-acetyltransferase: Sta7437_3821.
Step 5: UDP-N-acetyl-alpha-D-glucosamine => UDP-N-acetyl-3-(1-carboxyvinyl)-D-glucosamine. Phosphoenolpyruvate + UDP-N-acetyl-alpha-D-glucosamine <=> UDP-N-acetyl-3-(1-carboxyvinyl)-D-glucosamine + Orthophosphate (R00660, EC 2.5.1.7). Catalysed by UDP-N-acetylglucosamine 1-carboxyvinyltransferase: Sta7437_4439.
Step 6: UDP-N-acetyl-3-(1-carboxyvinyl)-D-glucosamine => UDP-N-acetylmuramate. UDP-N-acetylmuramate + NAD+ <=> UDP-N-acetyl-3-(1-carboxyvinyl)-D-glucosamine + NADH + H+ (R03191, EC 1.3.1.98). Catalysed by UDP-N-acetylmuramate dehydrogenase: Sta7437_0240. Alternatively: UDP-N-acetylmuramate + NADP+ <=> UDP-N-acetyl-3-(1-carboxyvinyl)-D-glucosamine + NADPH + H+ (R03192, EC 1.3.1.98). Catalysed by UDP-N-acetylmuramate dehydrogenase: Sta7437_0240.

[Reaction sequence 2]
Step 1: alpha-D-Glucose => alpha-D-Glucose 6-phosphate. ATP + alpha-D-Glucose <=> ADP + alpha-D-Glucose 6-phosphate (R01786, EC 2.7.1.2). Catalysed by glucokinase: Sta7437_0965; glucokinase: Sta7437_4492. Alternatively: Polyphosphate + alpha-D-Glucose <=> Polyphosphate + alpha-D-Glucose 6-phosphate (R02189, EC 2.7.1.63). Catalysed by polyphosphate glucokinase: Sta7437_2337.
Step 2: alpha-D-Glucose 6-phosphate <=> D-Glucose 1-phosphate. D-Glucose 1-phosphate <=> alpha-D-Glucose 6-phosphate (R00959, EC 5.4.2.2). Catalysed by phosphoglucomutase: Sta7437_0621.
Step 3: D-Glucose 1-phosphate <=> UDP-glucose. UTP + D-Glucose 1-phosphate <=> Diphosphate + UDP-glucose (R00289, EC 2.7.7.9). Catalysed by UTP--glucose-1-phosphate uridylyltransferase: Sta7437_0511.

[Reaction sequence 3]
Step 1: D-Fructose 6-phosphate <=> D-Mannose 6-phosphate. D-Mannose 6-phosphate <=> D-Fructose 6-phosphate (R00772, EC 5.3.1.8). Catalysed by mannose-6-phosphate isomerase: Sta7437_0322, Sta7437_2289.
Step 2: D-Mannose 6-phosphate <=> D-Mannose 1-phosphate (R01818, EC 5.4.2.8). Catalysed by mannose-1-phosphate guanylyltransferase / phosphomannomutase: Sta7437_3586.
Step 3: D-Mannose 1-phosphate <=> GDP-mannose. GTP + D-Mannose 1-phosphate <=> Diphosphate + GDP-mannose (R00885, EC 2.7.7.13). Catalysed by mannose-1-phosphate guanylyltransferase: Sta7437_2404; mannose-1-phosphate guanylyltransferase: Sta7437_3893; mannose-1-phosphate guanylyltransferase / phosphomannomutase: Sta7437_3586.

[Reaction sequence 4]
Step 1: UDP-glucose => UDP-glucuronate. UDP-glucose + H2O + 2 NAD+ <=> UDP-glucuronate + 2 NADH + 2 H+ (R00286, EC 1.1.1.22). Catalysed by UDPglucose 6-dehydrogenase: Sta7437_2828.
Step 2: UDP-glucuronate <=> UDP-D-galacturonate (R01385, EC 5.1.3.6). Catalysed by UDP-glucuronate 4-epimerase: Sta7437_1561.

[Further reactions]
  1,6-Anhydro-N-acetyl-beta-muramate => N-Acetylmuramic acid 6-phosphate. ATP + 1,6-Anhydro-N-acetyl-beta-muramate + H2O <=> ADP + N-Acetylmuramic acid 6-phosphate (R12755, EC 2.7.1.170). Catalysed by anhydro-N-acetylmuramic acid kinase: Sta7437_1380.
  UDP-glucuronate => UDP-D-xylose. UDP-glucuronate <=> UDP-D-xylose + CO2 (R01384, EC 4.1.1.35). Catalysed by UDP-glucuronate decarboxylase: Sta7437_2829.
  alpha-D-Galactose => alpha-D-Galactose 1-phosphate. ATP + alpha-D-Galactose <=> ADP + alpha-D-Galactose 1-phosphate (R01092, EC 2.7.1.6). Catalysed by galactokinase: Sta7437_3654.
  UDP-glucose <=> UDP-alpha-D-galactose (R00291, EC 5.1.3.2). Catalysed by UDP-glucose 4-epimerase: Sta7437_0547, Sta7437_0630, Sta7437_1367.
  UDP-N-acetyl-alpha-D-glucosamine <=> UDP-N-acetyl-D-mannosamine (R00420, EC 5.1.3.14). Catalysed by UDP-N-acetylglucosamine 2-epimerase (non-hydrolysing): Sta7437_2767.
  N-Acetyl-D-mannosamine 6-phosphate <=> N-Acetyl-D-glucosamine 6-phosphate. N-Acetyl-D-glucosamine 6-phosphate <=> N-Acetyl-D-mannosamine 6-phosphate (R02087, EC 5.1.3.9). Catalysed by N-acylglucosamine-6-phosphate 2-epimerase: Sta7437_0947.
  N-Acetyl-D-glucosamine 6-phosphate => D-Glucosamine 6-phosphate. N-Acetyl-D-glucosamine 6-phosphate + H2O <=> D-Glucosamine 6-phosphate + Acetate (R02059, EC 3.5.1.25). Catalysed by N-acetylglucosamine-6-phosphate deacetylase: Sta7437_1811.
  N-Acetylmuramic acid 6-phosphate <=> N-Acetyl-D-glucosamine 6-phosphate. (R)-Lactate + N-Acetyl-D-glucosamine 6-phosphate <=> N-Acetylmuramic acid 6-phosphate + H2O (R08555, EC 4.2.1.126). Catalysed by N-acetylmuramic acid 6-phosphate etherase: Sta7437_0308.
  alpha-D-Glucose 6-phosphate <=> beta-D-Fructose 6-phosphate (R02740, EC 5.3.1.9). Catalysed by glucose-6-phosphate isomerase: Sta7437_1944.
  alpha-D-Glucose 6-phosphate <=> D-Fructose 6-phosphate (R13199, EC 5.3.1.9). Catalysed by glucose-6-phosphate isomerase: Sta7437_1944.
  D-Glucose 1-phosphate <=> ADP-glucose. ATP + D-Glucose 1-phosphate <=> Diphosphate + ADP-glucose (R00948, EC 2.7.7.27). Catalysed by glucose-1-phosphate adenylyltransferase: Sta7437_4128.
  D-Glucose 1-phosphate <=> CDP-glucose. CTP + D-Glucose 1-phosphate <=> Diphosphate + CDP-glucose (R00956, EC 2.7.7.33). Catalysed by glucose-1-phosphate cytidylyltransferase: Sta7437_1481.
  UDP-glucose => UDP-6-sulfoquinovose. UDP-glucose + Sulfite <=> UDP-6-sulfoquinovose + H2O (R05775, EC 3.13.1.1). Catalysed by UDP-sulfoquinovose synthase: Sta7437_4404.
  GDP-L-fucose <=> GDP-4-dehydro-6-deoxy-D-mannose. GDP-L-fucose + NADP+ <=> GDP-4-dehydro-6-deoxy-D-mannose + NADPH + H+ (R05692, EC 1.1.1.271). Catalysed by GDP-L-fucose synthase: Sta7437_3516.
  D-Fructose => D-Fructose 6-phosphate. ATP + D-Fructose <=> ADP + D-Fructose 6-phosphate (R00760, EC 2.7.1.4). Catalysed by fructokinase: Sta7437_3474.

[Other genes on the map]
  Sta7437_2603: N-acylneuraminate cytidylyltransferase [K18431; EC 2.7.7.82]
  Sta7437_3517: GDP-mannose 4,6-dehydratase [K01711; EC 4.2.1.47]
  Sta7437_1556: GDP-mannose 4,6-dehydratase [K01711; EC 4.2.1.47]
  Sta7437_1461: CDP-paratose 2-epimerase [K12454; EC 5.1.3.10]

Name of this pathway: Amino sugar and nucleotide sugar metabolism - Stanieria cyanosphaera
KEGG pathway scs00520
Class: Metabolism > Glycan biosynthesis and metabolism

[Modules complete in this genome]
  UDP-Glc biosynthesis, Glc => UDP-Glc (M00549)
  UDP-GlcNAc biosynthesis, prokaryotes, Fru-6P => UDP-GlcNAc (M00909)
  UDP-MurNAc biosynthesis, Fru-6P => UDP-MurNAc (M00995)
  UDP-GlcA/GalA biosynthesis, UDP-Glc => UDP-GlcA => UDP-GalA (M00999)
  GDP-Man biosynthesis, Fru-6P => GDP-Man (M01000)
